L-phenylalanine biosynthesis in Amaricoccus solimangrovi

Class: Amino-acid biosynthesis. Proteins placed by automatic annotation (unreviewed entries).

Sub-pathway: phenylpyruvate from prephenate
Step 1 of 1: prephenate dehydratase (EC 4.2.1.51). Genes: FJM51_01020 (A0A501WYH4)
  prephenate + H(+) = 3-phenylpyruvate + CO2 + H2O [RHEA:21648]
